Purine nucleoside salvage in Microvirga lupini

Class: Purine metabolism. Proteins placed by automatic annotation (unreviewed entries).

Other members. Genes: FHR70_000596 (A0A7W4YV65)
